One subsystem of EMBL GEMs Bradyrhizobium lablabi GAS499, a genome-scale metabolic model of Bradyrhizobium lablabi GAS499: 45 reactions and 36 genes.
The model file names no subsystems; reactions are grouped by the subsystem or pathway that their identifiers have in BiGG, VMH, KEGG or MetaCyc, so a group may be only a fragment of its pathway.

reaction | equation | compartment | EC | gene rule | PMID
Acetylornithine deacetylase | N2-Acetyl-L-ornithine + H2O -> Acetate + Ornithine | cytosol | 3.5.1.16 | WP_079542182.1 | -
Ornithine carbamoyltransferase | Carbamoyl phosphate + Ornithine <-> L-Citrulline + H+ + Phosphate | cytosol | 2.1.3.3 | WP_079541718.1 | -
Argininosuccinate synthase | L-Aspartate + ATP + L-Citrulline -> AMP + N(omega)-(L-Arginino)succinate + H+ + Diphosphate | cytosol | 6.3.4.5 | WP_079540578.1 | -
Argininosuccinate lyase | N(omega)-(L-Arginino)succinate <-> L-Arginine + Fumarate | cytosol | 4.3.2.1 | WP_079542354.1 | -
L Arginine pyruvate transaminase | L-Arginine + Pyruvate <-> L-Alanine + 2-Oxoarginine | cytosol | 2.6.1.84 | WP_079536792.1 | -
Oxoarginine decarboxylase | H+ + 2-Oxoarginine -> CO2 + 4-Guanidinobutanal | cytosol | 4.1.1.75 | WP_079537484.1 | -
4 Guanidinobutanoate | H2O + NAD+ + 4-Guanidinobutanal -> 2 H+ + NADH + 4 Guanidinobutanoate | cytosol | 1.2.1.54 | - | -
4-Guanidinobutanoate amidinohydrolase | H2O + 4 Guanidinobutanoate -> 4-Aminobutanoate + Urea | cytosol | 3.5.3.7 | WP_079542987.1 | -
4-aminobutyrate transaminase | 4-Aminobutanoate + 2-Oxoglutarate -> L-Glutamate + Succinic semialdehyde | cytosol | 2.6.1.19 | WP_079538435.1 or WP_079541716.1 | -
N-acetylglutamate synthase | Acetyl-CoA + L-Glutamate -> N-Acetyl-L-glutamate + CoA + H+ | cytosol | 2.3.1.1 | WP_079539842.1 | -
Acetylglutamate kinase | N-Acetyl-L-glutamate + ATP -> N-Acetyl-L-glutamyl 5-phosphate + ADP | cytosol | 2.7.2.8 | WP_079539319.1 | -
N-acetyl-g-glutamyl-phosphate reductase | N-Acetyl-L-glutamate 5-semialdehyde + NADP+ + Phosphate <-> N-Acetyl-L-glutamyl 5-phosphate + H+ + NADPH | cytosol | 1.2.1.38 | WP_079536187.1 | -
Acetylornithine transaminase | N2-Acetyl-L-ornithine + 2-Oxoglutarate <-> N-Acetyl-L-glutamate 5-semialdehyde + L-Glutamate | cytosol | 2.6.1.11 | WP_079537363.1 or WP_079541716.1 or WP_079545982.1 | -
N-acetylornithine deacetylase | N-Acetyl-L-glutamate 5-semialdehyde + H2O -> Acetate + L-Glutamate 5-semialdehyde | cytosol | - | WP_079542182.1 | -
L-glutamate 5-semialdehyde dehydratase (spontaneous) | L-Glutamate 5-semialdehyde -> 1-Pyrroline-5-carboxylate + H+ + H2O | cytosol | - | none (spontaneous) | -
1-pyrroline-5-carboxylate dehydrogenase | 1-Pyrroline-5-carboxylate + 2 H2O + NAD+ -> L-Glutamate + H+ + NADH | cytosol | 1.5.1.12 | WP_079538401.1 | -
Glutamate 5-kinase | ATP + L-Glutamate -> ADP + L-Glutamate 5-phosphate | cytosol | 2.7.2.11 | WP_079540865.1 | -
Glutamate-5-semialdehyde dehydrogenase | L-Glutamate 5-phosphate + H+ + NADPH -> L-Glutamate 5-semialdehyde + NADP+ + Phosphate | cytosol | 1.2.1.41 | WP_079545131.1 | -
2-keto-4-methylthiobutyrate transamination | L-Glutamate + 2-keto-4-methylthiobutyrate -> 2-Oxoglutarate + L-Methionine | cytosol | 2.6.1.5, 2.6.1.57 | WP_079543656.1 | -
Ornithine transaminase | 2-Oxoglutarate + Ornithine -> L-Glutamate + L-Glutamate 5-semialdehyde | cytosol | 2.6.1.13 | WP_079537363.1 or WP_079537584.1 or WP_079541716.1 | -
Putrescine Transaminase | 2-Oxoglutarate + Putrescine -> 4-Aminobutanal + L-Glutamate | cytosol | 2.6.1.82 | WP_079537363.1 | -
Aminobutyraldehyde dehydrogenase | 4-Aminobutanal + H2O + NAD+ -> 4-Aminobutanoate + 2 H+ + NADH | cytosol | 1.2.1.3 | WP_079542532.1 | -
Succinylornithine transaminase | 2-Oxoglutarate + N2-Succinyl-L-ornithine -> L-Glutamate + N2-Succinyl-L-glutamate 5-semialdehyde | cytosol | 2.6.1.81 | WP_079541716.1 or WP_079545982.1 | -
Succinylglutamic semialdehyde dehydrogenase | H2O + NAD+ + N2-Succinyl-L-glutamate 5-semialdehyde -> 2 H+ + NADH + N2-Succinyl-L-glutamate | cytosol | 1.2.1.71 | - | -
Succinylglutamate desuccinylase | H2O + N2-Succinyl-L-glutamate -> L-Glutamate + Succinate | cytosol | 3.5.1.96 | - | -
Pyrroline-5-carboxylate reductase | 1-Pyrroline-5-carboxylate + 2 H+ + NADPH -> NADP+ + L-Proline | cytosol | 1.5.1.2 | WP_079542668.1 | -
Proline dehydrogenase | FAD + L-Proline -> 1-Pyrroline-5-carboxylate + FADH2 + H+ | cytosol | 1.5.99.8 | WP_079538401.1 | -
Succinate-semialdehyde dehydrogenase (NAD) | H2O + NAD+ + Succinic semialdehyde -> 2 H+ + NADH + Succinate | cytosol | 1.2.1.24 | WP_079540156.1 or WP_079542386.1 | -
Succinate-semialdehyde dehydrogenase (NADP) | H2O + NADP+ + Succinic semialdehyde -> 2 H+ + NADPH + Succinate | cytosol | 1.2.1.79 | WP_079537614.1 or WP_079540156.1 | -
Arginine succinyltransferase | L-Arginine + Succinyl-CoA -> CoA + H+ + N2-Succinyl-L-arginine | cytosol | 2.3.1.109 | - | -
Succinylarginine dihydrolase | 2 H+ + 2 H2O + N2-Succinyl-L-arginine -> CO2 + 2 Ammonium + N2-Succinyl-L-ornithine | cytosol | 3.5.3.23 | WP_079541716.1 | -
Ornithine cyclodeaminase | Ornithine -> Ammonium + L-Proline | cytosol | 4.3.1.12 | WP_079543052.1 | -
Ornithine Decarboxylase | H+ + Ornithine -> CO2 + Putrescine | cytosol | 4.1.1.17 | WP_079545324.1 | -
Spermidine synthase | S-Adenosylmethioninamine + Putrescine -> 5-Methylthioadenosine + H+ + Spermidine | cytosol | 2.5.1.16 | - | -
Methylthioadenosine nucleosidase | 5-Methylthioadenosine + H2O -> 5-Methylthio-D-ribose + Adenine | cytosol | 3.2.2.9 | WP_079537979.1 | -
5-methylthioribose kinase | 5-Methylthio-D-ribose + ATP -> ADP + H+ + 5-Methylthio-5-deoxy-D-ribose 1-phosphate | cytosol | 2.7.1.100 | WP_079544278.1 | -
5-methylthioribose-1-phosphate isomerase | 5-Methylthio-5-deoxy-D-ribose 1-phosphate <-> 5-Methylthio-5-deoxy-D-ribulose 1-phosphate | cytosol | 5.3.1.23 | WP_079541343.1 or WP_079544278.1 | -
5-Methylthio-5-deoxy-D-ribulose 1-phosphate dehydratase | 5-Methylthio-5-deoxy-D-ribulose 1-phosphate -> H2O + 2,3-diketo-5-methylthio-1-phosphopentane | cytosol | 4.2.1.109 | - | -
2,3-diketo-5-methylthio-1-phosphopentane degradation reaction | H2O + O2 + 2,3-diketo-5-methylthio-1-phosphopentane -> Formate + 2 H+ + Phosphate + 2-keto-4-methylthiobutyrate | cytosol | - | - | -
Glutathionylspermidine synthetase | ATP + Reduced glutathione + Spermidine -> ADP + Glutathionylspermidine + H+ + Phosphate | cytosol | 6.3.1.8, 6.3.1.9 | WP_079544935.1 | -
Glutathionylspermidine amidase | Glutathionylspermidine + H2O -> Reduced glutathione + Spermidine | cytosol | 3.5.1.-, 3.5.1.78 | WP_079544935.1 | -
Adenosylmethionine decarboxylase | S-Adenosyl-L-methionine + H+ -> S-Adenosylmethioninamine + CO2 | cytosol | 4.1.1.50 | - | -
Agmatinase | Agmatine + H2O -> Putrescine + Urea | cytosol | 3.5.3.11 | WP_079542987.1 or WP_079543156.1 or WP_079545734.1 | -
Aminopeptidase (pro-gly) | H2O + L-Prolinylglycine -> Glycine + L-Proline | cytosol | - | WP_079536406.1 or WP_079544998.1 | -
Carbamoyl-phosphate synthase (glutamine-hydrolysing) | 2 ATP + L-Glutamine + H2O + Bicarbonate -> 2 ADP + Carbamoyl phosphate + L-Glutamate + 2 H+ + Phosphate | cytosol | 6.3.5.5 | WP_079538489.1 or WP_079538495.1 or (WP_079538489.1 and WP_079538495.1) | -

Subsystem: Arginine and proline metabolism